A KEGG organism pathway
Organism: Microbacterium oleivorans (Prokaryotes > Bacteria > Actinomycetota > Microbacterium)
Projected from a reference pathway through KEGG orthologs, so not all of it need apply to this organism.

[Reactions]
  Trinitrotoluene => 4-Hydroxylamino-2,6-dinitrotoluene. Trinitrotoluene + 2 NADPH + 2 H+ <=> 4-Hydroxylamino-2,6-dinitrotoluene + 2 NADP+ + H2O (R08014, EC 1.-.-.-). Catalysed by N-ethylmaleimide reductase: nemA (BWL13_01963).
  Trinitrotoluene => 4-Hydroxylamino-2,6-dinitrotoluene. Trinitrotoluene + 2 NADH + 2 H+ <=> 4-Hydroxylamino-2,6-dinitrotoluene + 2 NAD+ + H2O (R08017, EC 1.-.-.-). Catalysed by N-ethylmaleimide reductase: nemA.
  Trinitrotoluene => 2-Hydroxylamino-4,6-dinitrotoluene. Trinitrotoluene + 2 NADH + 2 H+ <=> 2-Hydroxylamino-4,6-dinitrotoluene + 2 NAD+ + H2O (R08042, EC 1.-.-.-). Catalysed by N-ethylmaleimide reductase: nemA.

This pathway is Nitrotoluene degradation - Microbacterium oleivorans.
KEGG pathway moo00633
Class: Metabolism > Xenobiotics biodegradation and metabolism
